FAD biosynthesis in Aliidiomarina iranensis

Class: Cofactor biosynthesis. Proteins placed by automatic annotation (unreviewed entries).

Sub-pathway: FAD from FMN
Step 1 of 1: FAD synthase (EC 2.7.7.2); riboflavin kinase (EC 2.7.1.26). Genes: CWE08_11650 (A0A432VQ30)
  FMN + ATP + H(+) = FAD + diphosphate [RHEA:17237]
  riboflavin + ATP = FMN + ADP + H(+) [RHEA:14357]
